ErbB signaling pathway - Epinephelus lanceolatus (giant grouper)
KEGG pathway ely04012
Organism: Epinephelus lanceolatus (giant grouper) (Eukaryotes > Animals > Fishes > other Teleostei)
The steps and any description are KEGG's general ones. This genome's genes are matched to them by orthology.
Class: Environmental Information Processing > Signal transduction

The ErbB family of receptor tyrosine kinases (RTKs) couples binding of extracellular growth factor ligands to intracellular signaling pathways regulating diverse biologic responses, including proliferation, differentiation, cell motility, and survival. Ligand binding to the four closely related members of this RTK family -epidermal growth factor receptor (EGFR, also known as ErbB-1 or HER1), ErbB-2 (HER2), ErbB-3 (HER3), and ErbB-4 (HER4)-induces the formation of receptor homo- and heterodimers and the activation of the intrinsic kinase domain, resulting in phosphorylation on specific tyrosine residues (pY) within the cytoplasmic tail. Signaling effectors containing binding pockets for pY-containing peptides are recruited to activated receptors and induce the various signaling pathways. The Shc- and/or Grb2-activated mitogen-activated protein kinase (MAPK) pathway is a common target downstream of all ErbB receptors. Similarly, the phosphatidylinositol-3-kinase (PI-3K) pathway is directly or indirectly activated by most ErbBs. Several cytoplasmic docking proteins appear to be recruited by specific ErbB receptors and less exploited by others. These include the adaptors Crk, Nck, the phospholipase C gamma (PLCgamma), the intracellular tyrosine kinase Src, or the Cbl E3 ubiquitin protein ligase.

Interactions and regulation (reference wiring, genes placed by orthology)
* Key: -> activation, -| inhibition, => induced expression, =| repressed expression, --- binding, -+- dissociation, ..> indirect effect, -/- lost interaction, ... state change.
* egf -> egfra/117264749 [EGFR]
* egfra/117264749 [EGFR] -> plcg1 group (plcg1, plcg2, 117253479 [PLCG1], 117250944 [PLCG2]); stat5a/117247445 [STAT5B]; crk/crkl/117247387 [CRK]; shc1 group (shc1, shc2, shc3, 117251476 [SHC4]) (phosphorylation)
* egfra/117264749 [EGFR] -> src/117256813 [SRC]; grb2b
* plcg1 group is linked to camk2d1 group (camk2d1, camk2g2, camk2b1, camk2d2, camk2a, camk2b2, 117247050 [CAMK2]) via D-myo-Inositol 1,4,5-trisphosphate
* plcg1 group is linked to prkcaa group (prkcaa, prkcab, prkcbb, prkcg, 117254945 [PRKCB]) via Diacylglycerol
* src/117256813 [SRC] -> ptk2aa/117266168 [PTK2] (phosphorylation)
* crk/crkl/117247387 [CRK] -> abl1/abl2
* shc1 group -> grb2b
* grb2b -> sos1/sos2
* sos1/sos2 -> kras/117262369 [HRAS]/zgc:55558
* kras/117262369 [HRAS]/zgc:55558 -> braf/raf1a/araf
* braf/raf1a/araf -> map2k1/map2k2a/map2k2b (phosphorylation)
* map2k1/map2k2a/map2k2b -> mapk1/mapk3 (phosphorylation)
* mapk1/mapk3 -> mych/myca/117271564 [MYC]; elk1 (phosphorylation)
* grb2b -> gab1/117245831 [GAB1]
* gab1/117245831 [GAB1] -> pik3ca group (pik3ca, pik3cd, pik3cb, pik3r3b, pik3r1, pik3r2, 117271943 [PIK3CA_B_D], 117252529 [PIK3R1_2_3], 117254143 [PIK3R1_2_3], 117271502 [PIK3R1_2_3])
* pik3ca group is linked to akt3a group (akt3a, akt3b, akt2, akt1, 117268156 [AKT]) via Phosphatidylinositol-3,4,5-trisphosphate
* akt3a group -> mtor (phosphorylation)
* akt3a group -| badb; gsk3ba; cdkn1ba/cdkn1bb; cdkn1d/cdkn1a (phosphorylation)
* mtor -> rps6kb1b/rps6kb1a/117255533 [RPS6KB] (phosphorylation)
* mtor -| 117252022 [EIF4EBP1]/117269441 [EIF4EBP1] (phosphorylation)
* egfra/117264749 [EGFR] -> plcg1 group; cbl/cblb/117269000 [CBL]; stat5a/117247445 [STAT5B]; crk/crkl/117247387 [CRK] (phosphorylation)
* egfra/117264749 [EGFR] -> src/117256813 [SRC]; grb2b
* egfra/117264749 [EGFR] ..> nck1b/nck2a
* nck1b/nck2a -> pak1 group (pak1, pak2b, pak4, pak5, pak6, 117248512 [PAK2], 117270601 [PAK3], 117250626 [PAK4], 117271123 [PAK5], 117270375 [PAK6])
* pak1 group ..> map2k4b/map2k4a/map2k7
* map2k4b/map2k4a/map2k7 -> mapk8b group (mapk8b, mapk8a, mapk9, mapk10) (phosphorylation)
* mapk8b group -> jun/june/117271897 [JUN]; elk1 (phosphorylation)
* tgfa -> egfra/117264749 [EGFR]
* btc -> egfra/117264749 [EGFR]; erbb4b/117249751 [ERBB4]
* erbb4b/117249751 [ERBB4] -> shc1 group (phosphorylation)
* erbb4b/117249751 [ERBB4] -> grb2b; pik3ca group
* erbb4b/117249751 [ERBB4] -> stat5a/117247445 [STAT5B] (phosphorylation)
* hbegfa -> egfra/117264749 [EGFR]; erbb4b/117249751 [ERBB4]
* 117252971 [EREG] -> egfra/117264749 [EGFR]; erbb4b/117249751 [ERBB4]
* erbb2 -> shc1 group (phosphorylation)
* erbb2 -> grb2b
* nrg2b/nrg2a -> erbb3a/erbb3b; erbb4b/117249751 [ERBB4]
* erbb3a/erbb3b -> pik3ca group
* the complex of erbb3a/erbb3b + erbb2 -> shc1 group (phosphorylation)
* the complex of erbb3a/erbb3b + erbb2 -> grb2b
* nrg3a -> erbb4b/117249751 [ERBB4]
* nrg4 -> erbb4b/117249751 [ERBB4]
* the complex of erbb4b/117249751 [ERBB4] + erbb2 -> shc1 group (phosphorylation)
* the complex of erbb4b/117249751 [ERBB4] + erbb2 -> grb2b; pik3ca group

Genes
* pik3ca (117253448): phosphatidylinositol-4,5-bisphosphate 3-kinase catalytic subunit alpha/beta/delta [K00922; EC 2.7.1.153]
* pik3cd (117258562): phosphatidylinositol 4,5-bisphosphate 3-kinase catalytic subunit delta isoform [K00922; EC 2.7.1.153]
* pik3cb (117259836): phosphatidylinositol 4,5-bisphosphate 3-kinase catalytic subunit beta isoform [K00922; EC 2.7.1.153]
* 117271943: phosphatidylinositol-4,5-bisphosphate 3-kinase catalytic subunit alpha/beta/delta [K00922; EC 2.7.1.153]
* 117253479: phosphatidylinositol phospholipase C, gamma-1 [K01116; EC 3.1.4.11]
* plcg1 (117258827): 1-phosphatidylinositol 4,5-bisphosphate phosphodiesterase gamma-1 [K01116; EC 3.1.4.11]
* badb (117246273): BCL2 associated agonist of cell death b [K02158]
* 117252529: phosphoinositide-3-kinase regulatory subunit alpha/beta/delta [K02649]
* 117254143: phosphoinositide-3-kinase regulatory subunit alpha/beta/delta [K02649]
* pik3r3b (117254148): phosphoinositide-3-kinase, regulatory subunit 3b (gamma) isoform X1 [K02649]
* pik3r1 (117269552): phosphatidylinositol 3-kinase regulatory subunit alpha isoform X1 [K02649]
* 117271502: phosphoinositide-3-kinase regulatory subunit alpha/beta/delta [K02649]
* pik3r2 (117271508): phosphatidylinositol 3-kinase regulatory subunit beta [K02649]
* prkcaa (117255414): protein kinase C, alpha, a isoform X1 [K02677; EC 2.7.11.13]
* prkcab (117268354): protein kinase C alpha type isoform X1 [K02677; EC 2.7.11.13]
* 117262369: GTPase HRas [K02833]
* gsk3ba (117251073): glycogen synthase kinase-3 beta isoform X1 [K03083; EC 2.7.11.26]
* sos1 (117255058): son of sevenless [K03099]
* sos2 (117267154): son of sevenless homolog 2 [K03099]
* egf (117260540): epidermal growth factor [K04357]
* 117264749: melanoma receptor tyrosine-protein kinase-like [K04361; EC 2.7.10.1]
* egfra (117272055): epidermal growth factor receptor [K04361; EC 2.7.10.1]
* grb2b (117268541): growth factor receptor-bound protein 2b [K04364]
* braf (117249252): serine/threonine-protein kinase B-raf isoform X1 [K04365; EC 2.7.11.1]
* raf1a (117258233): raf-1 proto-oncogene, serine/threonine kinase a isoform X1 [K04366; EC 2.7.11.1]
* map2k1 (117262356): dual specificity mitogen-activated protein kinase kinase 1 [K04368; EC 2.7.12.2]
* map2k2a (117254181): dual specificity mitogen-activated protein kinase kinase 2a [K04369; EC 2.7.12.2]
* map2k2b (117271479): dual specificity mitogen-activated protein kinase kinase 2b isoform X1 [K04369; EC 2.7.12.2]
* mapk1 (117253153): mitogen-activated protein kinase 1 [K04371; EC 2.7.11.24]
* mapk3 (117268290): mitogen-activated protein kinase 3 [K04371; EC 2.7.11.24]
* elk1 (117257756): ETS domain-containing protein Elk-1 [K04375]
* mych (117257284): myelocytomatosis oncogene homolog [K04377]
* myca (117264404): transcriptional regulator Myc-A [K04377]
* 117271564: transcriptional regulator Myc-B-like [K04377]
* pak1 (117259726): serine/threonine-protein kinase PAK 1 [K04409; EC 2.7.11.1]
* 117248512: serine/threonine-protein kinase PAK 2-like [K04410; EC 2.7.11.1]
* pak2b (117254235): serine/threonine-protein kinase PAK 2b [K04410; EC 2.7.11.1]
* map2k4b (117247486): dual specificity mitogen-activated protein kinase kinase 4b [K04430; EC 2.7.12.2]
* map2k4a (117268464): dual specificity mitogen-activated protein kinase kinase 4a isoform X1 [K04430; EC 2.7.12.2]
* map2k7 (117255429): dual specificity mitogen-activated protein kinase kinase 7 isoform X1 [K04431; EC 2.7.12.2]
* 117247387: C-crk adapter molecule crk [K04438]
* crk (117260317): adapter molecule crk [K04438]
* crkl (117269677): crk-like protein [K04438]
* mapk8b (117246944): LOW QUALITY PROTEIN: mitogen-activated protein kinase 8 [K04440; EC 2.7.11.24]
* mapk8a (117248336): mitogen-activated protein kinase 8 isoform X1 [K04440; EC 2.7.11.24]
* mapk9 (117260760): mitogen-activated protein kinase 9 isoform X1 [K04440; EC 2.7.11.24]
* mapk10 (117269589): mitogen-activated protein kinase 10 isoform X1 [K04440; EC 2.7.11.24]
* jun (117253294): transcription factor AP-1 [K04448]
* june (117269419): junE proto-oncogene, AP-1 transcription factor subunit [K04448]
* 117271897: transcription factor AP-1-like [K04448]
* akt3a (117247924): RAC-gamma serine/threonine-protein kinase [K04456; EC 2.7.11.1]
* akt3b (117255629): RAC-gamma serine/threonine-protein kinase [K04456; EC 2.7.11.1]
* akt2 (117259841): RAC-beta serine/threonine-protein kinase isoform X1 [K04456; EC 2.7.11.1]
* akt1 (117267058): RAC-alpha serine/threonine-protein kinase [K04456; EC 2.7.11.1]
* 117268156: RAC-beta serine/threonine-protein kinase-like [K04456; EC 2.7.11.1]
* camk2d1 (117246069): calcium/calmodulin-dependent protein kinase type II delta 1 chain isoform X1 [K04515; EC 2.7.11.17]
* 117247050: calcium/calmodulin-dependent protein kinase type II subunit gamma-like isoform X1 [K04515; EC 2.7.11.17]
* camk2g2 (117248372): calcium/calmodulin-dependent protein kinase type II delta chain isoform X1 [K04515; EC 2.7.11.17]
* camk2b1 (117252481): calcium/calmodulin-dependent protein kinase (CaM kinase) II beta 1 isoform X1 [K04515; EC 2.7.11.17]
* camk2d2 (117256057): calcium/calmodulin-dependent protein kinase type II delta 2 chain isoform X1 [K04515; EC 2.7.11.17]
* camk2a (117265015): calcium/calmodulin-dependent protein kinase type II subunit alpha isoform X1 [K04515; EC 2.7.11.17]
* camk2b2 (117269440): calcium/calmodulin-dependent protein kinase type II subunit beta isoform X1 [K04515; EC 2.7.11.17]
* 117255533: ribosomal protein S6 kinase beta-2-like [K04688; EC 2.7.11.1]
* rps6kb1b (117259591): ribosomal protein S6 kinase beta-1-like [K04688; EC 2.7.11.1]
* rps6kb1a (117268077): ribosomal protein S6 kinase beta-1 isoform X1 [K04688; EC 2.7.11.1]
* cbl (117259724): E3 ubiquitin-protein ligase CBL [K04707; EC 2.3.2.27]
* 117269000: E3 ubiquitin-protein ligase CBL [K04707; EC 2.3.2.27]
* erbb2 (117247291): receptor tyrosine-protein kinase erbB-2 isoform X1 [K05083; EC 2.7.10.1]
* erbb3a (117257063): LOW QUALITY PROTEIN: receptor tyrosine-protein kinase erbB-3a [K05084; EC 2.7.10.1]
* erbb3b (117257630): receptor tyrosine-protein kinase erbB-3b [K05084; EC 2.7.10.1]
* 117249751: receptor tyrosine-protein kinase erbB-4-like isoform X1 [K05085; EC 2.7.10.1]
* erbb4b (117250770): receptor tyrosine-protein kinase erbB-4 [K05085; EC 2.7.10.1]
* nrg2b (117260950): neuregulin 2 [K05456]
* nrg2a (117269160): neuregulin 2 [K05456]
* nrg3a (117266926): neuregulin 3 [K05457]
* nrg4 (117262058): neuregulin 4 [K05458]
* 117256813: proto-oncogene tyrosine-protein kinase Src-like isoform X1 [K05704; EC 2.7.10.2]
* src (117258173): proto-oncogene tyrosine-protein kinase Src isoform X1 [K05704; EC 2.7.10.2]
* ptk2aa (117263460): focal adhesion kinase 1-like isoform X1 [K05725; EC 2.7.10.2]
* 117266168: focal adhesion kinase 1-like isoform X1 [K05725; EC 2.7.10.2]
* 117270601: serine/threonine-protein kinase PAK 3 isoform X1 [K05733; EC 2.7.11.1]
* 117250626: serine/threonine-protein kinase PAK 4-like [K05734; EC 2.7.11.1]
* pak4 (117259729): serine/threonine-protein kinase PAK 4 [K05734; EC 2.7.11.1]
* pak6 (117267418): serine/threonine-protein kinase PAK 6 [K05735; EC 2.7.11.1]
* 117270375: serine/threonine-protein kinase PAK 6-like isoform X1 [K05735; EC 2.7.11.1]
* pak5 (117250646): serine\/threonine-protein kinase PAK 5 isoform X1 [K05736; EC 2.7.11.1]
* 117271123: serine/threonine-protein kinase PAK 5-like [K05736; EC 2.7.11.1]
* 117250944: phosphatidylinositol phospholipase C, gamma-2 [K05859; EC 3.1.4.11]
* plcg2 (117262733): 1-phosphatidylinositol 4,5-bisphosphate phosphodiesterase gamma-2 [K05859; EC 3.1.4.11]
* shc1 (117265729): SHC-transforming protein 1 isoform X1 [K06279]
* abl1 (117269831): tyrosine-protein kinase ABL1 isoform X1 [K06619; EC 2.7.10.2]
* cdkn1ba (117248920): cyclin-dependent kinase inhibitor 1B [K06624]
* cdkn1bb (117262362): cyclin-dependent kinase inhibitor 1B [K06624]
* cdkn1d (117249374): cyclin-dependent kinase inhibitor 1A [K06625]
* cdkn1a (117256340): cyclin-dependent kinase inhibitor 1A [K06625]
* mtor (117258353): serine/threonine-protein kinase mTOR [K07203; EC 2.7.11.1]
* mtor (117258881): serine/threonine-protein kinase mTOR [K07203; EC 2.7.11.1]
* 117252022: eukaryotic translation initiation factor 4E binding protein 1 [K07205]
* 117269441: eukaryotic translation initiation factor 4E binding protein 1 [K07205]
* nck1b (117264278): NCK adaptor protein 1 [K07365]
* kras (117262168): GTPase KRas isoform X1 [K07827]
* zgc:55558 (117268371): GTPase HRas [K07827]
* hbegfa (117260515): heparin-binding EGF-like growth factor [K08523]
* tgfa (117256790): transforming growth factor, alpha [K08774]
* araf (117252832): serine/threonine-protein kinase A-Raf isoform X1 [K08845; EC 2.7.11.1]
* abl2 (117254134): tyrosine-protein kinase ABL2 isoform X1 [K08887; EC 2.7.10.2]
* 117245831: GRB2-associated-binding protein 1-like [K09593]
* gab1 (117254965): GRB2-associated-binding protein 1 isoform X1 [K09593]
* btc (117269247): betacellulin [K09783]
* 117252971: epiregulin [K09784]
* 117247445: signal transducer and activator of transcription 5B-like [K11224]
* stat5a (117268498): signal transducer and activator of transcription 5A [K11224]
* shc2 (117254016): SHC-transforming protein 2 isoform X1 [K17447]
* shc3 (117269992): SHC-transforming protein 3 [K17448]
* 117251476: SHC-transforming protein 4 [K17449]
* 117254945: protein kinase C beta type-like isoform X1 [K19662; EC 2.7.11.13]
* prkcbb (117268140): protein kinase C beta type isoform X1 [K19662; EC 2.7.11.13]
* prkcg (117265709): protein kinase C alpha type [K19663; EC 2.7.11.13]
* nck2a (117251511): NCK adaptor protein 2 [K19862]
* cblb (117270623): E3 ubiquitin-protein ligase CBL-B-B [K22517; EC 2.3.2.27]
